AGORA2 Escherichia coli ERR2221128: Galactose metabolism
Organism: Escherichia coli ERR2221128
11 reactions and 14 genes.

- D-Galactonate => 2-Dehydro-3-deoxy-D-galactonate + H2O in the cytosol. galactonate dehydratase (EC 4.2.1.6), encoded by ERR2221128.contigs.RAST.CDS.1466.
- 2-Dehydro-3-deoxy-D-galactonate + ATP => 2-Dehydro-3-deoxy-D-galactonate 6-phosphate + ADP + H+ in the cytosol. 2-dehydro-3-deoxygalactonokinase (EC 2.7.1.58), encoded by ERR2221128.contigs.RAST.CDS.1464 or ERR2221128.contigs.RAST.CDS.1166.
- 2-Dehydro-3-deoxy-D-galactonate 6-phosphate <=> Glyceraldehyde 3-phosphate + Pyruvate in the cytosol. 2-dehydro-3-deoxy-6-phosphogalactonate aldolase (EC 4.1.2.21), encoded by ERR2221128.contigs.RAST.CDS.1165 or ERR2221128.contigs.RAST.CDS.1465.
- D-Tagatose 1,6-biphosphate <=> Dihydroxyacetone phosphate + Glyceraldehyde 3-phosphate in the cytosol. Tagatose-bisphosphate aldolase (EC 4.1.2.40), encoded by ERR2221128.contigs.RAST.CDS.3089 or ERR2221128.contigs.RAST.CDS.794.
- Galactitol 1-phosphate + NAD+ <=> H+ + NADH + D-Tagatose 6-phosphate in the cytosol. Galactitol-1-phosphate dehydrogenase (EC 1.1.1.251), encoded by ERR2221128.contigs.RAST.CDS.2616.
- H2O + Lactose => D-Galactose + D-glucose in the cytosol. b-galactosidase (EC 3.2.1.23), encoded by ERR2221128.contigs.RAST.CDS.4287.
- ATP + D-Galactose => ADP + D-galactopyranose 1-phosphate + H+ in the cytosol. Galactokinase (EC 2.7.1.6), encoded by ERR2221128.contigs.RAST.CDS.3409.
- D-galactopyranose 1-phosphate + H+ + UTP <=> Diphosphate + UDP-D-galactose(2-) in the cytosol. Galactose-1-Phosphate Uridylyltransferase (EC 2.7.7.10, 2.7.7.64), encoded by ERR2221128.contigs.RAST.CDS.3408.
- UDPglucose <=> UDP-D-galactose(2-) in the cytosol. UDPglucose 4-Epimerase (EC 5.1.3.2), encoded by ERR2221128.contigs.RAST.CDS.3407.
- D-galactopyranose 1-phosphate + UDPglucose <=> D-Glucose 1-phosphate + UDP-D-galactose(2-) in the cytosol. UDPglucose-Hexose-1-Phosphate Uridylyltransferase (EC 2.7.7.12), no gene assigned.
- D-Glucose 1-phosphate + H+ + UTP <=> Diphosphate + UDPglucose in the cytosol. UTP-Glucose-1-Phosphate Uridylyltransferase (EC 2.7.7.9), encoded by ERR2221128.contigs.RAST.CDS.2572 or ERR2221128.contigs.RAST.CDS.2317.